A KEGG organism pathway
Organism: Enterococcus gilvus (Prokaryotes > Bacteria > Bacilli > Enterococcus)
Projected from a reference pathway through KEGG orthologs, so not all of it need apply to this organism.

[Reaction sequence 1]
(1) 5-(2-Hydroxyethyl)-4-methylthiazole => 4-Methyl-5-(2-phosphooxyethyl)thiazole. ATP + 5-(2-Hydroxyethyl)-4-methylthiazole <=> ADP + 4-Methyl-5-(2-phosphooxyethyl)thiazole (R04448, EC 2.7.1.50). Catalysed by hydroxyethylthiazole kinase: EGCR1_12010.
(2) New starting compound: 4-Amino-5-hydroxymethyl-2-methylpyrimidine => 4-Amino-2-methyl-5-(phosphooxymethyl)pyrimidine. ATP + 4-Amino-5-hydroxymethyl-2-methylpyrimidine <=> ADP + 4-Amino-2-methyl-5-(phosphooxymethyl)pyrimidine (R03471, EC 2.7.1.49). Catalysed by hydroxymethylpyrimidine/phosphomethylpyrimidine kinase: thiD (EGCR1_12000).
(3) 4-Amino-2-methyl-5-(phosphooxymethyl)pyrimidine => 4-Amino-5-hydroxymethyl-2-methylpyrimidine diphosphate. ATP + 4-Amino-2-methyl-5-(phosphooxymethyl)pyrimidine <=> ADP + 4-Amino-5-hydroxymethyl-2-methylpyrimidine diphosphate (R04509, EC 2.7.4.7). Catalysed by hydroxymethylpyrimidine/phosphomethylpyrimidine kinase: thiD.
(4) 4-Amino-5-hydroxymethyl-2-methylpyrimidine diphosphate + 4-Methyl-5-(2-phosphooxyethyl)thiazole => Thiamin monophosphate. 4-Amino-5-hydroxymethyl-2-methylpyrimidine diphosphate + 4-Methyl-5-(2-phosphooxyethyl)thiazole <=> Diphosphate + Thiamin monophosphate (R03223, EC 2.5.1.3). Catalysed by thiamine-phosphate pyrophosphorylase: EGCR1_12005.

[Further reactions]
- Adenylyl-[sulfur-carrier protein] => Thiocarboxy-[sulfur-carrier protein]. [Enzyme]-S-sulfanylcysteine + Adenylyl-[sulfur-carrier protein] + Reduced acceptor <=> AMP + Thiocarboxy-[sulfur-carrier protein] + [Enzyme]-cysteine + Acceptor (R07461, EC 2.8.1.4). Catalysed by tRNA uracil 4-sulfurtransferase: EGCR1_01410.
- 4-Amino-5-hydroxymethyl-2-methylpyrimidine diphosphate + 2-(2-Carboxy-4-methylthiazol-5-yl)ethyl phosphate => Thiamin monophosphate. 4-Amino-5-hydroxymethyl-2-methylpyrimidine diphosphate + 2-(2-Carboxy-4-methylthiazol-5-yl)ethyl phosphate <=> Thiamin monophosphate + Diphosphate + CO2 (R10712, EC 2.5.1.3). Catalysed by thiamine-phosphate pyrophosphorylase: EGCR1_12005.
- Thiamin monophosphate => Thiamine. Thiamin monophosphate + H2O <=> Thiamine + Orthophosphate (R02135, EC 3.1.3.100). Catalysed by ribosome biogenesis GTPase / thiamine phosphate phosphatase: rsgA (EGCR1_11030).
- Thiamine => Thiamin diphosphate. ATP + Thiamine <=> AMP + Thiamin diphosphate (R00619, EC 2.7.6.2). Catalysed by thiamine pyrophosphokinase: EGCR1_11020.
- Thiamin diphosphate => Thiamin monophosphate. Thiamin diphosphate + H2O <=> Thiamin monophosphate + Orthophosphate (R00615, EC 3.6.1.-). Catalysed by ribosome biogenesis GTPase / thiamine phosphate phosphatase: rsgA.
- Thiamin diphosphate => Thiamin triphosphate. Thiamin diphosphate + ADP <=> Thiamin triphosphate + AMP (R11319, EC 2.7.4.3). Catalysed by adenylate kinase: EGCR1_13580.
- [Enzyme]-cysteine + L-Cysteine => [Enzyme]-S-sulfanylcysteine. [Enzyme]-cysteine + L-Cysteine <=> [Enzyme]-S-sulfanylcysteine + L-Alanine (R07460, EC 2.8.1.7). Catalysed by cysteine desulfurase: EGCR1_01405, EGCR1_02210.

[Compounds on the reference map, across all species]
NAD+; Pyridoxal phosphate; Pyruvate; Glycine; Thiamin diphosphate; L-Tyrosine; L-Cysteine; D-Glyceraldehyde 3-phosphate; Thiamine; Thiamin monophosphate; 4-Amino-5-hydroxymethyl-2-methylpyrimidine; Thiamine acetic acid; Thiamin triphosphate; Aminoimidazole ribotide; 5-(2-Hydroxyethyl)-4-methylthiazole; 4-Methyl-5-(2-phosphooxyethyl)thiazole; 4-Amino-2-methyl-5-(phosphooxymethyl)pyrimidine; 4-Amino-5-hydroxymethyl-2-methylpyrimidine diphosphate; Thiamine aldehyde; 1-Deoxy-D-xylulose 5-phosphate; Iminoglycine; Sulfur-carrier protein; [Enzyme]-cysteine; [Enzyme]-S-sulfanylcysteine; Adenylyl-[sulfur-carrier protein]; Thiocarboxy-[sulfur-carrier protein]; N-Formyl-4-amino-5-aminomethyl-2-methylpyrimidine; 2-[(2R,5Z)-2-Carboxy-4-methylthiazol-5(2H)-ylidene]ethyl phosphate; 2-(2-Carboxy-4-methylthiazol-5-yl)ethyl phosphate; 4-Amino-5-aminomethyl-2-methylpyrimidine; ADP-5-ethyl-4-methylthiazole-2-carboxylate

This pathway is Thiamine metabolism - Enterococcus gilvus.
KEGG pathway egv00730
Class: Metabolism > Metabolism of cofactors and vitamins

[Modules complete in this genome]
- Thiamine salvage pathway, HMP/HET => TMP (M00899)

[Related pathways]
- Glycolysis / Gluconeogenesis; Purine metabolism; Glycine, serine and threonine metabolism; Cysteine and methionine metabolism; Phenylalanine, tyrosine and tryptophan biosynthesis; Vitamin B6 metabolism
